A KEGG organism pathway
Organism: Moritella viscosa (Prokaryotes > Bacteria > other Gammaproteobacteria > Moritella)
The steps and any description are KEGG's general ones. This genome's genes are matched to them by orthology.

[Interactions and regulation (reference wiring, genes placed by orthology)]
Orthophosphate is linked to phoR (relation type not given).
phoR activates phoB and MVIS_1649 [phoB1] by phosphorylation.
phoB induces expression of MVIS_1896 [ALP].
MVIS_1649 [phoB1] induces expression of MVIS_1896 [ALP] and MVIS_1784 [phoD].
Nitrate/Nitrite is linked to narQ (relation type not given).
narQ activates narP by phosphorylation.
cpxA activates cpxR/MVIS_1574 [cpxR] by phosphorylation.
D-Glucose is linked to MVIS_0523 [rcsF] (relation type not given).
csrA induces expression of varS.
varS activates varA by phosphorylation.
MVIS_3202 [baeS] activates MVIS_3203 [baeR] by phosphorylation.
Ubiquinone/Menaquinone/2-Demethylmenaquinone inhibits arcB.
arcB activates MVIS_0826 [arcA] by phosphorylation.
glnD activates glnB.
glnB activates ntrB.
ntrB activates MVIS_0093 [glnG] by phosphorylation.
MVIS_0093 [glnG] induces expression of glnA.
Nitrogen is linked to ntrB (relation type not given).
atoC induces expression of MVIS_2073 [ACAT]/MVIS_2362 [ACAT]/MVIS_4356 [ACAT].
Succinate/(S)-Malate/L-Aspartate is linked to MVIS_0232 [dctB]/MVIS_0295 [dctB] (relation type not given).
MVIS_0232 [dctB]/MVIS_0295 [dctB] activates MVIS_0231 [dctD]/MVIS_0296 [dctD] by phosphorylation.
rpoN induces expression of pilA.
The complex of cheA + MVIS_1519 [aer] group (MVIS_1519 [aer], MVIS_2491 [aer], MVIS_2886 [aer], MVIS_0071 [mcp], MVIS_0166 [mcp], MVIS_0736 [mcp], MVIS_0914 [mcp], MVIS_1014 [mcp], MVIS_1085 [mcp], MVIS_1146 [mcp], MVIS_1150 [mcp], MVIS_2100 [mcp], MVIS_2350 [mcp], MVIS_2440 [mcp], MVIS_2441 [mcp], MVIS_2442 [mcp], MVIS_2753 [mcp], MVIS_2759 [mcp], MVIS_3179 [mcp], MVIS_3196 [mcp], MVIS_3855 [mcp], MVIS_3885 [mcp], MVIS_4036 [mcp]) + cheW/MVIS_3321 [cheW] activates cheY/MVIS_0161 [cheY]/MVIS_1645 [cheY], cheB and cheV/MVIS_0070 [cheV]/MVIS_0825 [cheV] by phosphorylation.
cheB inhibits MVIS_1519 [aer] group by demethylation.
cheR activates MVIS_1519 [aer] group by methylation.
Colistin (INN)/Polymyxin B (INN) is linked to MVIS_3106 [parS] (relation type not given).
flaK induces expression of flaL.
flaL activates lafK/flaM by phosphorylation.
rpoN induces expression of flaL.
Pyruvate activates MVIS_1513 [btsS].
MVIS_1513 [btsS] activates MVIS_1512 [btsR] by phosphorylation.
flgM inhibits lafS/fliA.

[Genes]
phoR (MVIS_3663): histidine kinase PhoR (phosphate regulon sensor protein) [K07636; EC 2.7.13.3]
phoB (MVIS_3664): response regulator homolog PhoB (phosphate regulon transcriptional regulatory protein) [K07657]
MVIS_1649: response regulator [K07658]
MVIS_1896: alkaline phosphatase [K01077; EC 3.1.3.1]
MVIS_1784: putative alkaline phosphatase [K01113; EC 3.1.3.1]
pstS (MVIS_3662): Phosphate ABC transporter, periplasmic phosphate-binding protein, PstS [K02040]
MVIS_0227: membrane protein [K07790]
MVIS_3718: putative exported protein [K09476]
cpxA (MVIS_0171): sensor protein CpxA [K07640; EC 2.7.13.3]
cpxR (MVIS_0172): transcriptional regulator, CpxR [K07662]
MVIS_1574: transcriptional regulator [K07662]
MVIS_0896: response regulator [K07661]
MVIS_0920: response regulator [K07661]
MVIS_1461: response regulator [K07661]
MVIS_3202: sensor protein, histidine kinase [K07642; EC 2.7.13.3]
MVIS_3203: response regulator [K07664]
MVIS_0048: putative exported protein [K07796]
MVIS_0047: cation efflux system protein [K07798]
cusA (MVIS_0046): cation efflux system protein [K07787]
flaF (MVIS_0771): polar flagellin F [K02406]
flaC (MVIS_3448): flagellin subunit C [K02406]
flaB (MVIS_3449): flagellin subunit B [K02406]
flaA (MVIS_3450): flagellin subunit A [K02406]
lafS (MVIS_0777): RNA polymerase sigma factor for flagellar operon [K02405]
fliA (MVIS_3327): RNA polymerase sigma factor for flagellar regulon FliA [K02405]
lafT (MVIS_0778): chemotaxis protein LafT [K02556]
motA (MVIS_3730): sodium-driven polar flagellar protein MotA [K02556]
MVIS_1134: response regulator [K07667]
MVIS_0199: cytochrome c-type protein [K03532]
torA (MVIS_0200): trimethylamine-N-oxide reductase precursor [K07811; EC 1.7.2.3]
torD (MVIS_3745): chaperone protein TorD [K03533]
arcB (MVIS_3505): response regulator, aerobic respiration control sensor protein ArcB [K07648; EC 2.7.13.3]
MVIS_0826: response regulator [K07773]
tctA (MVIS_2883): putative tricarboxylic transport membrane protein [K07793]
tctB (MVIS_2882): putative tricarboxylic transport membrane protein [K07794]
tctC (MVIS_2881): receptor, tripartite tricarboxylate transporter family [K07795]
MVIS_3435: cytochrome oxidase assembly [K02259; EC 1.17.99.9]
dnaA (MVIS_4427): chromosomal replication initiator protein DnaA [K02313]
MVIS_2553: sensor protein, histidine kinase [K14980; EC 2.7.13.3]
MVIS_3106: sensor protein, histidine kinase [K18072; EC 2.7.13.3]
dcuB (MVIS_1147): anaerobic C4-dicarboxylate transporter DcuB [K07792]
sfcA (MVIS_0818): NAD-dependent malic enzyme [K00027; EC 1.1.1.38]
MVIS_1513: sensor protein [K27882; EC 2.7.13.3]
MVIS_1512: response regulator [K27883]
MVIS_1654: MFS transporter [K08177]
narQ (MVIS_2035): nitrate/nitrite sensor protein NarQ [K07674; EC 2.7.13.3]
narP (MVIS_2034): nitrate/nitrite response regulator protein NarP [K07685]
MVIS_1341: fumarate reductase complex, flavoprotein subunit [K00244; EC 1.3.5.1]
frdB (MVIS_1342): fumarate reductase complex, iron-sulfur protein [K00245; EC 1.3.5.1]
frdC (MVIS_1343): fumarate reductase complex, membrane anchor subunit C [K00246]
frdD (MVIS_1344): fumarate reductase complex, membrane anchor subunit D [K00247]
MVIS_0523: putative lipoprotein [K06080]
varS (MVIS_0430): response regulator, histidine kinase VarS [K07678; EC 2.7.13.3]
varA (MVIS_3364): response regulator VarA [K07689]
csrA (MVIS_0482): carbon storage regulator [K03563]
MVIS_0923: fimbrial protein, Flp/Fap pilin component [K02651]
MVIS_2940: fimbrial protein, Flp/Fap pilin component [K02651]
MVIS_3903: putative fimbrial protein [K02651]
rcpC (MVIS_0925): putative Flp pilus assembly protein [K02279]
rcpC (MVIS_2938): putative Flp pilus assembly protein [K02279]
rcpC (MVIS_3901): putative Flp pilus assembly protein [K02279]
MVIS_0926: type II/III secretion system protein [K02280]
MVIS_2937: type II/III secretion system protein [K02280]
rcpA (MVIS_3899): type II/III secretion system protein [K02280]
tadZ (MVIS_0928): type II secretion system protein Z [K02282]
tadZ (MVIS_2935): type II secretion system protein Z [K02282]
tadZ (MVIS_3897): type II secretion system protein Z [K02282]
tadA (MVIS_0929): type II/IV secretion system protein, ATP binding domain [K02283; EC 7.4.2.8]
tadA (MVIS_2934): type II/IV secretion system protein, ATP binding domain [K02283; EC 7.4.2.8]
tadA (MVIS_3896): type II/IV secretion system protein, ATP binding domain [K02283; EC 7.4.2.8]
tadB (MVIS_0930): bacterial type II secretion system protein F [K12510]
tadB (MVIS_2933): bacterial type II secretion system protein F [K12510]
tadB (MVIS_3895): bacterial type II secretion system protein F [K12510]
tadC (MVIS_0931): bacterial type II secretion system protein F [K12511]
tadC (MVIS_2932): bacterial type II secretion system protein F [K12511]
tadC (MVIS_3894): bacterial type II secretion system protein F [K12511]
glnD (MVIS_3853): [protein-PII] uridylyltransferase [K00990; EC 2.7.7.59]
glnB (MVIS_0479): nitrogen regulatory protein P-II [K04751]
ntrB (MVIS_0094): nitrogen regulation protein NtrB [K07708; EC 2.7.13.3]
MVIS_0093: nitrogen regulation protein NR(I) [K07712]
glnA (MVIS_0096): glutamine synthetase [K01915; EC 6.3.1.2]
glnA (MVIS_1724): glutamine synthetase [K01915; EC 6.3.1.2]
atoC (MVIS_1828): sigma-54 dependent transcriptional regulator [K07714]
MVIS_2073: putative acyl-CoA thiolase [K00626; EC 2.3.1.9]
MVIS_2362: putative acyl-CoA thiolase [K00626; EC 2.3.1.9]
MVIS_4356: acetyl-CoA acetyltransferase [K00626; EC 2.3.1.9]
MVIS_0232: TRAP-type C4-dicarboxylate transport sensor protein, histidine kinase [K10125; EC 2.7.13.3]
MVIS_0295: membrane associated histidine kinase [K10125; EC 2.7.13.3]
MVIS_0231: TRAP-type C4-dicarboxylate transport sigma 54-dependent response regulator [K10126]
MVIS_0296: sigma-54 dependent response regulator [K10126]
rpoN (MVIS_4219): RNA polymerase sigma-54 factor (sigma-N) [K03092]
pilA (MVIS_4170): type IV pilus subunit PilA [K02650]
cheR (MVIS_0164): chemotaxis protein methyltransferase [K00575; EC 2.1.1.80]
cheR (MVIS_3462): chemotaxis protein methyltransferase CheR [K00575; EC 2.1.1.80]
MVIS_0071: methyl-accepting chemotaxis protein [K03406]
MVIS_0166: methyl-accepting chemotaxis protein [K03406]
MVIS_0736: methyl-accepting chemotaxis protein [K03406]
MVIS_0914: methyl-accepting chemotaxis protein [K03406]
MVIS_1014: methyl-accepting chemotaxis protein [K03406]
MVIS_1085: methyl-accepting chemotaxis protein [K03406]
MVIS_1146: methyl-accepting chemotaxis protein [K03406]
MVIS_1150: methyl-accepting chemotaxis protein [K03406]
MVIS_2100: methyl-accepting chemotaxis protein [K03406]
MVIS_2350: methyl-accepting chemotaxis protein [K03406]
MVIS_2440: methyl-accepting chemotaxis protein [K03406]
MVIS_2441: methyl-accepting chemotaxis protein [K03406]
MVIS_2442: methyl-accepting chemotaxis protein [K03406]
MVIS_2753: methyl-accepting chemotaxis protein [K03406]
MVIS_2759: methyl-accepting chemotaxis protein [K03406]
MVIS_3179: methyl-accepting chemotaxis protein [K03406]
MVIS_3196: methyl-accepting chemotaxis protein [K03406]
MVIS_3855: methyl-accepting chemotaxis protein [K03406]
MVIS_3885: methyl-accepting chemotaxis protein [K03406]
MVIS_4036: methyl-accepting chemotaxis protein [K03406]
MVIS_1519: methyl-accepting chemotaxis protein [K03776]
MVIS_2491: methyl-accepting chemotaxis protein [K03776]
MVIS_2886: methyl-accepting chemotaxis protein [K03776]
cheW (MVIS_3320): chemotaxis protein CheW [K03408]
MVIS_3321: cheW-like protein [K03408]
cheA (MVIS_0162): chemotaxis protein CheA [K03407; EC 2.7.13.3]
cheA (MVIS_3324): chemotaxis protein CheA [K03407; EC 2.7.13.3]
MVIS_0161: chemotaxis protein CheY [K03413]
MVIS_1645: response regulator [K03413]
cheY (MVIS_3326): chemotaxis protein CheY [K03413]
cheB (MVIS_3323): chemotaxis response regulator protein-glutamate methylesterase [K03412; EC 3.1.1.61, 3.5.1.44]
MVIS_0070: chemotaxis protein CheV [K03415]
MVIS_0825: chemotaxis protein CheV [K03415]
cheV (MVIS_3463): chemotaxis protein methyltransferase CheV [K03415]
litR (MVIS_3792): HTH-type luminescence regulator LitR [K10913]
MVIS_0228: TRAP-type C4-dicarboxylate transporter, C4-dicarboxylate-binding protein [K11688]
MVIS_3165: TRAP dicarboxylate transporter, extracellular solute-binding protein [K11688]
MVIS_0229: TRAP-type C4-dicarboxylate transporter, small permease protein [K11689]
MVIS_3164: TRAP dicarboxylate transporter, DctQ component [K11689]
MVIS_0230: TRAP-type C4-dicarboxylate transporter, permease protein [K11690]
MVIS_3163: TRAP dicarboxylate transporter, DctM subunit [K11690]
flaK (MVIS_3348): sigma 54 dependent transcription regulator [K10941]
flaL (MVIS_3347): flagellar sensor protein, histidine kinase [K10942; EC 2.7.13.3]
lafK (MVIS_0749): sigma-54 dependent lateral flagellar regulatory protein [K10943]
flaM (MVIS_3346): sigma-54 dependent response regulator [K10943]
crp (MVIS_0289): cyclic AMP receptor protein [K10914]
glsA (MVIS_4103): glutaminase [K01425; EC 3.5.1.2]
MVIS_4203: ubiquinol-cytochrome c reductase iron-sulfur subunit (rieske iron-sulfur protein) [K00411; EC 7.1.1.8]
petB (MVIS_4202): ubiquinol--cytochrome c reductase, cytochrome B [K00412]
MVIS_4201: ubiquinol--cytochrome c reductase, cytochrome C1 [K00413]
ccoN (MVIS_2244): Cbb3-type cytochrome c oxidase, subunit I [K00404; EC 7.1.1.9]
ccoO (MVIS_2245): Cbb3-type cytochrome c oxidase, subunit II [K00405]
ccoQ (MVIS_2246): Cbb3-type cytochrome c oxidase, subunit IV [K00407]
ccoP (MVIS_2247): Cbb3-type cytochrome c oxidase, subunit III [K00406]
cydA (MVIS_2305): cytochrome D ubiquinol oxidase subunit 1 [K00425; EC 7.1.1.7]
cydB (MVIS_2306): cytochrome D ubiquinol oxidase subunit II [K00426; EC 7.1.1.7]
MVIS_2307: Cyd operon protein YbgT [K00424; EC 7.1.1.7]
rtxB (MVIS_4076): RTX toxin transporter [K12530]
rtxD (MVIS_4075): RTX toxin transporter [K12532]
rtxE (MVIS_4074): RTX toxin secretion ATP-binding protein [K12531]
MVIS_0344: outer membrane efflux protein [K12340]
MVIS_2903: outer membrane efflux protein, OEP family [K12340]
tolC (MVIS_4081): outer membrane protein TolC precursor [K12340]
MVIS_1944: lipopolysaccharide export protein [K01991]
wza (MVIS_3786): polysaccharide export protein [K01991]
wzb (MVIS_3785): low molecular weight protein-tyrosine-phosphatase [K25307; EC 3.1.3.48]
wzc (MVIS_3784): lipopolysaccharide biosynthesis protein [K16692; EC 2.7.10.3]
wecB (MVIS_1947): UDP-N-acetylglucosamine 2-epimerase [K01791; EC 5.1.3.14]
wecC (MVIS_1946): UDP-N-acetyl-D-mannosamine dehydrogenase [K02472; EC 1.1.1.336]
MVIS_3353: FecR protein, Fe(2+)-dicitrate sensor [K07165]
MVIS_3053: sensor protein, histidine kinase [K20974; EC 2.7.13.3]
flgM (MVIS_0757): negative regulator of flagellin synthesis FlgM, anti-sigma28 factor [K02398]
flgM (MVIS_3465): anti-sigma-28 factor, FlgM [K02398]
MVIS_0204: response regulator
MVIS_2031: putative phosphorelay protein, luxU homolog
MVIS_2531: sensor protein, histidine kinase

Name of this pathway: Two-component system - Moritella viscosa
KEGG pathway mvs02020
Class: Environmental Information Processing > Signal transduction
